Enterobacter cloacae FRM
========================

Carbohydrate-active enzymes of this genome, by CAZy family (locus or protein name [GenBank protein]).
Taxonomy ID: 550
Lineage: cellular organisms; Bacteria; Pseudomonadati; Pseudomonadota; Gammaproteobacteria; Enterobacterales; Enterobacteriaceae; Enterobacter; complex; Enterobacter cloacae
Glycoside Hydrolases (GH) in 72 proteins; GlycosylTransferases (GT) in 45 proteins; Polysaccharide Lyases (PL) in 1 proteins; Carbohydrate Esterases (CE) in 6 proteins; Auxiliary Activitys (AA) in 1 proteins; Carbohydrate-Binding Modules (CBM) in 14 proteins

GH1
  B1023_16695 [ASQ77964.1]
  B1023_06915 [ASQ76221.1]
  B1023_00240 [ASQ75030.1]
  B1023_18165 [ASQ78225.1]
  B1023_18990 [ASQ78375.1]
  B1023_18690 [ASQ78318.1]
GH2
  B1023_16535 [ASQ77935.1]
  B1023_05110 (LacZ) [ASQ75900.1]
GH3
  B1023_08395 [ASQ76485.1]
  B1023_15445 [ASQ77741.1]
  B1023_09020 [ASQ76598.1]
GH4
  B1023_16890 [ASQ78001.1]
  B1023_04855 [ASQ75854.1]
  B1023_00100 [ASQ75008.1]
  B1023_08830 [ASQ76563.1]
GH5
  B1023_02750 [ASQ75482.1]
GH8
  B1023_22875 [ASQ79047.1]
GH13
  B1023_23050 [ASQ79071.1]
  B1023_10070 [ASQ76772.1]
  B1023_12950 [ASQ77290.1]
  B1023_18835 [ASQ78347.1]
  B1023_02540 [ASQ75444.1]
GH18
  B1023_08665 [ASQ76533.1]
GH18+CBM5+CBM5
  B1023_07305 [ASQ76291.1]
GH19
  B1023_10280 (fragment) [ASQ79349.1]
GH19+CBM73
  B1023_07315 [ASQ76293.1]
GH20
  B1023_02565 [ASQ75448.1]
GH23
  B1023_11385 [ASQ77007.1]
  B1023_03235 [ASQ75567.1]
  B1023_17030 [ASQ78026.1]
  B1023_19370 [ASQ78443.1]
  B1023_07310 [ASQ76292.1]
GH23+CBM50+CBM50
  B1023_04320 [ASQ75755.1]
GH24
  B1023_14365 [ASQ77550.1]
  B1023_09885 [ASQ79343.1]
  B1023_22810 (fragment) [ASQ79036.1]
GH28
  B1023_13035 [ASQ77306.1]
GH31
  B1023_23750 [ASQ79195.1]
  B1023_08615 [ASQ76523.1]
  B1023_00495 [ASQ75077.1]
GH32
  B1023_12865 [ASQ77276.1]
GH36
  B1023_23610 [ASQ79170.1]
  B1023_20860 [ASQ78692.1]
GH37
  B1023_22795 (TreF) [ASQ79033.1]
  B1023_11400 (TreA) [ASQ77010.1]
GH38
  B1023_02520 [ASQ75440.1]
  B1023_06395 [ASQ76131.1]
GH43
  B1023_03770 [ASQ75664.1]
GH43+CBM91
  B1023_02640 [ASQ75462.1]
GH63
  B1023_16555 [ASQ77939.1]
GH65
  B1023_12210 [ASQ77154.1]
GH73
  B1023_23040 [ASQ79070.1]
  B1023_17570 [ASQ78121.1]
  B1023_08255 [ASQ76460.1]
GH77
  B1023_22165 [ASQ78926.1]
GH88
  B1023_20260 [ASQ78583.1]
GH102
  B1023_18560 [ASQ78297.1]
GH103
  B1023_18085 [ASQ78210.1]
GH105
  B1023_10685 [ASQ79353.1]
GH108
  B1023_10840 [ASQ76908.1]
GH127
  B1023_23120 [ASQ79084.1]
GH154
  B1023_20270 [ASQ78585.1]
GH186
  B1023_08100 (MdoG) [ASQ76431.1]
  B1023_13310 (MdoD) [ASQ77359.1]
GHnc
  B1023_24510 [ASQ79535.1]
  B1023_08345 [ASQ76475.1]
GT1
  B1023_15030 [ASQ77667.1]
  B1023_15035 [ASQ77668.1]
GT2
  B1023_19725 [ASQ78505.1]
  B1023_22560 [ASQ78994.1]
  B1023_14210 [ASQ77522.1]
  B1023_00730 [ASQ75122.1]
  B1023_00655 [ASQ75108.1]
  B1023_00685 [ASQ75113.1]
  B1023_22485 [ASQ78982.1]
  B1023_00645 [ASQ75106.1]
  B1023_15140 [ASQ77688.1]
  B1023_10045 [ASQ76767.1]
  B1023_22885 (BcsA) [ASQ79049.1]
  B1023_15120 [ASQ77684.1]
  B1023_08105 [ASQ76432.1]
GT4
  B1023_15045 (fragment) [ASQ77670.1]
  B1023_00660 [ASQ79266.1]
  B1023_00665 [ASQ75109.1]
  B1023_15095 [ASQ77680.1]
  B1023_00725 [ASQ75121.1]
  B1023_15065 [ASQ77674.1]
GT5
  B1023_22210 [ASQ78935.1]
GT9
  B1023_00700 [ASQ75116.1]
  B1023_00670 [ASQ75110.1]
  B1023_00695 [ASQ75115.1]
GT17
  B1023_13830 [ASQ77454.1]
GT19
  B1023_04155 [ASQ75732.1]
GT20
  B1023_10565 [ASQ76858.1]
GT26
  B1023_00850 [ASQ75145.1]
GT28
  B1023_03670 [ASQ75646.1]
GT30
  B1023_00650 [ASQ75107.1]
GT35
  B1023_22170 [ASQ78927.1]
  B1023_22205 [ASQ78934.1]
GT51
  B1023_22070 [ASQ78909.1]
  B1023_03980 [ASQ75700.1]
  B1023_21180 [ASQ78749.1]
  B1023_16875 [ASQ77999.1]
GT56
  B1023_00840 [ASQ75143.1]
GT83
  B1023_22545 [ASQ78991.1]
GT119
  B1023_03665 [ASQ75645.1]
  B1023_06035 [ASQ76074.1]
GT120
  B1023_00845 [ASQ75144.1]
GT121
  B1023_00680 [ASQ75112.1]
GTnc
  B1023_15130 [ASQ77686.1]
  B1023_10860 [ASQ76912.1]
PL22
  B1023_18765 [ASQ78333.1]
CE4+GH153
  B1023_19730 (PgaB) [ASQ78506.1]
CE8
  B1023_06570 [ASQ76161.1]
CE9
  B1023_06200 [ASQ76097.1]
  B1023_20835 [ASQ78687.1]
CE11
  B1023_19550 [ASQ78472.1]
  B1023_03700 [ASQ75652.1]
AA10+CBM73
  B1023_02570 [ASQ75449.1]
CBM34+GH13
  B1023_04725 [ASQ75829.1]
CBM48+GH13
  B1023_22220 [ASQ78937.1]
  B1023_12955 [ASQ77291.1]
  B1023_12945 [ASQ77289.1]
CBM50
  B1023_18300 (NlpD) [ASQ78250.1]
  B1023_20255 [ASQ78582.1]
  B1023_11040 [ASQ76947.1]
  B1023_18925 [ASQ78363.1]
CBMnc+GH13
  B1023_22225 [ASQ78938.1]